Organism: Parachlamydia acanthamoebae UV-7, genome GCF_000253035.1 (Chlamydiota); 7 of 12 orthologous groups of one pathway present.

- ribA, GTP cyclohydrolase II (COG0807; EC 3.5.4.25): PUV_RS06650 (WP_006340776.1, 403 aa)
- RibD1, Diaminohydroxyphosphoribosylaminopyrimidine deaminase (COG0117; EC 3.5.4.26): PUV_RS06850 (WP_013924958.1, 366 aa)
- RibD2, 5-amino-6-(5-phosphoribosylamino)uracil reductase (COG1985; EC 1.1.1.193): PUV_RS06850 (WP_013924958.1, 366 aa)
- RibB, 3,4-dihydroxy-2-butanone 4-phosphate synthase (COG0108; EC 4.1.99.12): PUV_RS06650 (WP_006340776.1, 403 aa)
- RibE, 6,7-dimethyl-8-ribityllumazine synthase (COG0054; EC 2.5.1.78): PUV_RS06655 (WP_013924934.1, 154 aa)
- RibC, Riboflavin synthase (COG0307; EC 2.5.1.9): PUV_RS06645 (WP_006340777.1, 212 aa)
- RibF1, FAD synthase (COG0196; EC 2.7.7.2): PUV_RS09125 (WP_006340104.1, 307 aa)
Not found in this genome: gch3 (COG2429), ArfB (COG1402), RibCA (COG1731), RifK (COG1339), RibL (COG0615)

Pathway or system: Riboflavin/FAD biosynthesis.
